Porphyrin and chlorophyll metabolism in unclassified Prevotella (metagenomic species pangenome msp_0339)
Subsystem of Gut microbiome atlas model msp_0339, a genome-scale metabolic model of unclassified Prevotella (metagenomic species pangenome msp_0339). It holds 27 reactions.
The model file names no subsystems; reactions are grouped by the subsystem or pathway that their identifiers have in BiGG, VMH, KEGG or MetaCyc, so a group may be only a fragment of its pathway.

reaction | equation | compartment | EC | gene rule | PMID
5-Aminolevulinate hydro-lyase(adding 5-aminolevulinate and | 2 5-Aminolevulinate => 2 H2O + H+ + Porphobilinogen | cytosol | 4.2.1.24 | - | -
Porphobilinogen ammonia-lyase (polymerizing) | H2O + 4 Porphobilinogen => 4 NH3 + Hydroxymethylbilane | cytosol | 2.5.1.61, 4.3.1.8 | - | -
Hydroxymethylbilane hydro-lyase(cyclizing) | Hydroxymethylbilane <=> H2O + UroporphyrinogenIII | cytosol | 4.2.1.75 | - | -
Uroporphyrinogen-III carboxy-lyase | 4 H+ + UroporphyrinogenIII <=> 4 CO2 + CoproporphyrinogenIII | cytosol | 4.1.1.37 | - | -
coproporphyrinogen-III:S-adenosyl-L-methionine | 2 S-Adenosyl-L-methionine + CoproporphyrinogenIII <=> 2 CO2 + 2 L-Methionine + ProtoporphyrinogenIX + 2 5'-Deoxyadenosine | cytosol | 1.3.99.22 | - | -
Protoporphyrin ferro-lyase | Protoporphyrin + Fe2+ => Heme + 2 H+ | cytosol | 4.99.1.1 | - | -
(S)-4-Amino-5-oxopentanoate 4,5-aminomutase | 5-Aminolevulinate <=> L-Glutamate1-semialdehyde | cytosol | 5.4.3.8 | - | -
L-glutamate-semialdehyde: NADP+ | NADPH + H+ + L-Glutamyl-tRNA-Glu <=> NADP + L-Glutamate1-semialdehyde + tRNA-Glu | cytosol | 1.2.1.70 | - | -
L-Glutamate:tRNA(Glu) ligase (AMP-forming) | ATP + L-Glutamate + H+ + tRNA-Glu => PPi + AMP + L-Glutamyl-tRNA-Glu | cytosol | 6.1.1.17, 6.1.1.24 | - | -
Bilirubin:NAD+ oxidoreductase | NADH + H+ + Biliverdin => NAD + Bilirubin | cytosol | 1.3.1.24 | - | -
Bilirubin:NADP+ oxidoreductase | NADPH + H+ + Biliverdin => NADP + Bilirubin | cytosol | 1.3.1.24 | - | -
S-Adenosyl-L-methionine:precorrin-4 C20-methyltransferase | S-Adenosyl-L-methionine + H+ + Precorrin 2 <=> S-Adenosyl-homocysteine + Precorrin 3A | cytosol | 2.1.1.130 | - | -
S-Adenosyl-L-methionine:1-precorrin-6Y C5,15-methyltransferase | 2 S-Adenosyl-L-methionine + Precorrin 6B <=> CO2 + 2 S-Adenosyl-homocysteine + 2 H+ + Precorrin 8 | cytosol | 2.1.1.132 | - | -
S-Adenosyl-L-methionine:precorrin-3B C17-methyltransferase | S-Adenosyl-L-methionine + Precorrin 3B <=> S-Adenosyl-homocysteine + 2 H+ + Precorrin 4 | cytosol | 2.1.1.131 | - | -
precorrin-3B C17-methyltransferase | S-Adenosyl-L-methionine + Cobalt-precorrin 3 <=> S-Adenosyl-homocysteine + H+ + Cobalt-precorrin 4 | cytosol | 2.1.1.131 | - | -
S-adenosyl-L-methionine:cobalt-factor-II C20-methyltransferase | S-Adenosyl-L-methionine + Cobalt-precorrin 2 <=> S-Adenosyl-homocysteine + Cobalt-factor III | cytosol | 2.1.1.151 | - | -
Nicotinate-nucleotide:dimethylbenzimidazole | Nicotinate ribonucleotide + Dimethylbenzimidazole <=> H+ + Niacin + alpha-Ribazole 5'-phosphate | cytosol | 2.4.2.21 | - | -
alpha-ribazole 5-phosphate phosphatase | H2O + alpha-Ribazole 5'-phosphate => Phosphate + H+ + alpha-Ribazole | cytosol | 3.1.3.73 | - | -
Uroporphyrinogen I carboxy-lyase | 4 H+ + UroporphyrinogenI <=> 4 CO2 + CoproporphyrinogenI | cytosol | 4.1.1.37 | - | -
precorrin-6Y:NADP+ oxidoreductase | NADP + Precorrin 6B <=> NADPH + H+ + Precorrin 6A | cytosol | 1.3.1.54 | - | -
adenosylcobyric acid synthase (glutamine-hydrolysing) | 4 H2O + 4 ATP + 4 L-Glutamine + Adenosyl cobyrinate diamide <=> 4 ADP + 4 Phosphate + 4 L-Glutamate + 4 H+ + Adenosylcobyric acid | cytosol | 6.3.5.10 | - | -
sirohydrochlorin cobalt-lyase | Cobalt-precorrin 2 => 2 H+ + Co2+ + Sirohydrochlorin | cytosol | 4.99.1.3 | - | -
cobaltochelatase | H2O + ATP + Co2+ + Hydrogenobyrinate diamide <=> ADP + Phosphate + 2 H+ + Cob(II)yrinate diamide | cytosol | 6.6.1.2 | - | -
precorrin-6A reductase | NADPH + H+ + Cobalt-precorrin 6 <=> NADP + Cobalt-precorrin 6B | cytosol | 1.3.1.54 | - | -
cob(I)alamin adenosyltransferase | ATP + Cbl <=> Calomide + Triphosphate | cytosol | 2.5.1.17 | - | -
ATP:cob(I)yrinic acid-a,c-diamide Cobeta-adenosyltransferase | Triphosphate + Adenosyl cobyrinate diamide => ATP + Cob(I)yrinate diamide | cytosol | 2.5.1.17 | - | -
ATP:cobinamide Cobeta-adenosyltransferase | Triphosphate + Adenosyl cobinamide => ATP + Cobinamide | cytosol | 2.5.1.17 | - | -